Organism: Drosophila persimilis. Proteins placed by automatic annotation (unreviewed entries).

Sub-pathway: 5-amino-1-(5-phospho-D-ribosyl)imidazole from N(2)-formyl-N(1)-(5-phospho-D-ribosyl)glycinamide
Step 1 of 2: phosphoribosylformylglycinamidine synthase (EC 6.3.5.3). Genes: Dper\GL19084 (Dper_GL19084, B4G6J9)
  N(2)-formyl-N(1)-(5-phospho-beta-D-ribosyl)glycinamide + L-glutamine + ATP + H2O = 2-formamido-N(1)-(5-O-phospho-beta-D-ribosyl)acetamidine + L-glutamate + ADP + phosphate + H(+) [RHEA:17129]
Step 2 of 2: phosphoribosylformylglycinamidine cyclo-ligase (EC 6.3.3.1); phosphoribosylamine--glycine ligase (EC 6.3.4.13); phosphoribosylglycinamide formyltransferase 1 (EC 2.1.2.2). Genes: Dper\GL25777 (Dper_GL25777, B4GJZ2)
  2-formamido-N(1)-(5-O-phospho-beta-D-ribosyl)acetamidine + ATP = 5-amino-1-(5-phospho-beta-D-ribosyl)imidazole + ADP + phosphate + H(+) [RHEA:23032]
  5-phospho-beta-D-ribosylamine + glycine + ATP = N(1)-(5-phospho-beta-D-ribosyl)glycinamide + ADP + phosphate + H(+) [RHEA:17453]
  N(1)-(5-phospho-beta-D-ribosyl)glycinamide + (6R)-10-formyltetrahydrofolate = N(2)-formyl-N(1)-(5-phospho-beta-D-ribosyl)glycinamide + (6S)-5,6,7,8-tetrahydrofolate + H(+) [RHEA:15053]

Sub-pathway: 5-amino-1-(5-phospho-D-ribosyl)imidazole-4-carboxamide from 5-amino-1-(5-phospho-D-ribosyl)imidazole-4-carboxylate
Step 2 of 2: adenylosuccinate lyase (EC 4.3.2.2). Genes: Dper\GL22992 (Dper_GL22992, B4G4K3)
  (2S)-2-[5-amino-1-(5-phospho-beta-D-ribosyl)imidazole-4-carboxamido]succinate = 5-amino-1-(5-phospho-beta-D-ribosyl)imidazole-4-carboxamide + fumarate [RHEA:23920]
  N(6)-(1,2-dicarboxyethyl)-AMP = fumarate + AMP [RHEA:16853]

Sub-pathway: IMP from 5-formamido-1-(5-phospho-D-ribosyl)imidazole-4-carboxamide
Step 1 of 1: IMP cyclohydrolase (EC 3.5.4.10); phosphoribosylaminoimidazolecarboxamide formyltransferase (EC 2.1.2.3). Genes: Dper\GL24458 (Dper_GL24458, B4G3K2)
  IMP + H2O = 5-formamido-1-(5-phospho-D-ribosyl)imidazole-4-carboxamide [RHEA:18445]
  (6R)-10-formyltetrahydrofolate + 5-amino-1-(5-phospho-beta-D-ribosyl)imidazole-4-carboxamide = 5-formamido-1-(5-phospho-D-ribosyl)imidazole-4-carboxamide + (6S)-5,6,7,8-tetrahydrofolate [RHEA:22192]
  10-formyldihydrofolate + 5-amino-1-(5-phospho-beta-D-ribosyl)imidazole-4-carboxamide = 5-formamido-1-(5-phospho-D-ribosyl)imidazole-4-carboxamide + 7,8-dihydrofolate [RHEA:59144]

Sub-pathway: N(1)-(5-phospho-D-ribosyl)glycinamide from 5-phospho-alpha-D-ribose 1-diphosphate
Step 1 of 2: amidophosphoribosyltransferase (EC 2.4.2.14). Genes: Dper\GL12141 (Dper_GL12141, B4GMY3)
  5-phospho-beta-D-ribosylamine + L-glutamate + diphosphate = 5-phospho-alpha-D-ribose 1-diphosphate + L-glutamine + H2O [RHEA:14905]

Not placed at a step:
Other members. Genes: Dper\GL15026 (Dper_GL15026, B4H0P3)

Pathway: IMP biosynthesis via de novo pathway (purine metabolism) in Drosophila persimilis.
